Threonine biosynthesis in Cognatishimia activa ECT2AJA-044

Genome GCF_017798205.1 (Alphaproteobacteria); 1 of 3 orthologous groups present.

- ThrC, Threonine synthase (COG0498; EC 4.2.3.1): HZ995_RS16020 (WP_209356650.1, 462 aa)
Not found in this genome: ThrB (COG0083), SrkA (COG2334)
